Organism: Physcomitrium patens
Source: MapMan bin assignment (PLAZA 5.0)

Genes assigned to this bin (3):
- LOC112278347 (coatomer subunit epsilon-1)
- LOC112284100 (coatomer subunit epsilon-1)
- LOC112293943 (coatomer subunit epsilon-1)

MapMan bin: Vesicle trafficking > Golgi-ER retrograde trafficking > Coat protein I (COPI) coatomer machinery > coat protein complex > subunit epsilon
Identifier: 22.2.1.1.3
Parent bin: Vesicle trafficking > Golgi-ER retrograde trafficking > Coat protein I (COPI) coatomer machinery > coat protein complex
